Organism: Chenopodium quinoa
Source: MapMan bin assignment (MapMan store resource 546)

Genes assigned to this bin (14):
aur62006952-ra, aur62021296-ra, aur62033372-ra, aur62004285-ra, aur62033213-ra, aur62038467-ra, aur62005833-ra, aur62004761-ra, aur62042662-ra, aur62040315-ra, aur62037491-ra, aur62014156-ra, aur62000601-ra, aur62025541-ra

MapMan bin: Protein modification > methylation > lysine N-methyltransferase activities > SETD-type lysine N-methyltransferase
Identifier: 18.10.1.1
Parent bin: Protein modification > methylation > lysine N-methyltransferase activities
